DNA damage response > homologous recombination repair (HR) > BRCC DNA-damage response complex > component RAD51
Arabidopsis thaliana, MapMan bin assignment (PLAZA 5.0)

Identifier: 14.3.2.4
Parent bin: DNA damage response > homologous recombination repair (HR) > BRCC DNA-damage response complex

Genes assigned to this bin (1):
- RAD51 (RAS associated with diabetes protein 51)
